Organism: Aquilegia oxysepala
Source: MapMan bin assignment (PLAZA 5.0)

Genes assigned to this bin (1):
- Aqoxy4G02933

MapMan bin: Chromatin organisation > DNA methylation > cytosine methylation reader activities > methylation reader (MBD5-6)
Identifier: 12.5.4.2
Parent bin: Chromatin organisation > DNA methylation > cytosine methylation reader activities
